Haecon_GEMv07 (haecon-GEM): Beta oxidation of even-chain fatty acids (mitochondrial)
Organism: Haemonchus contortus
59 reactions and 14 genes.

1. MAR03107
   docosanoyl-CoA + FAD -> (2E)-docosenoyl-CoA + FADH2  (mitochondria)
   Genes: V3C99_007870 or V3C99_013637

2. MAR03108
   (2E)-docosenoyl-CoA + H2O -> 3-hydroxydocosanoyl-CoA  (mitochondria)
   Genes: V3C99_004001 and V3C99_005832 and V3C99_013974

3. MAR03109
   3-hydroxydocosanoyl-CoA + NAD+ -> 3-oxodocosanoyl-CoA + H+ + NADH  (mitochondria)
   Genes: V3C99_005832 and V3C99_009075 and V3C99_018939

4. MAR03110
   3-oxodocosanoyl-CoA + CoA -> acetyl-CoA + eicosanoyl-CoA  (mitochondria)
   Genes: V3C99_000507 and V3C99_002456 and V3C99_005832

5. MAR03111
   eicosanoyl-CoA + FAD -> (2E)-eicosenoyl-CoA + FADH2  (mitochondria)
   Genes: V3C99_007870 or V3C99_013637

6. MAR03112
   (2E)-eicosenoyl-CoA + H2O -> 3-hydroxyeicosanoyl-CoA  (mitochondria)
   Genes: V3C99_004001 and V3C99_005832 and V3C99_013974

7. MAR03113
   3-hydroxyeicosanoyl-CoA + NAD+ -> 3-oxoeicosanoyl-CoA + H+ + NADH  (mitochondria)
   Genes: V3C99_005832 and V3C99_009075 and V3C99_018939

8. MAR03114
   3-oxoeicosanoyl-CoA + CoA -> acetyl-CoA + stearoyl-CoA  (mitochondria)
   Genes: V3C99_000507 and V3C99_002456 and V3C99_005832

9. MAR03115
   FAD + stearoyl-CoA -> (2E)-octadecenoyl-CoA + FADH2  (mitochondria)
   Genes: V3C99_007870 or V3C99_013637

10. MAR03116
   (2E)-octadecenoyl-CoA + H2O -> 3-hydroxyoctadecanoyl-CoA  (mitochondria)
   Genes: V3C99_004001 and V3C99_005832 and V3C99_013974

11. MAR03117
   3-hydroxyoctadecanoyl-CoA + NAD+ -> 3-oxooctadecanoyl-CoA + H+ + NADH  (mitochondria)
   Genes: V3C99_005832 and V3C99_009075 and V3C99_018939

12. MAR03118
   3-oxooctadecanoyl-CoA + CoA -> acetyl-CoA + palmitoyl-CoA  (mitochondria)
   Genes: V3C99_000507 and V3C99_002456 and V3C99_005832

13. palmitoyl-CoA:electron-transfer flavoprotein 2,3-oxidoreductase (MAR03121)
   FAD + palmitoyl-CoA -> (2E)-hexadecenoyl-CoA + FADH2  (mitochondria)
   Genes: V3C99_007870 or V3C99_013637
   Evidence: PMID 13295225, 1540149, 17603022, 1774065, 3597357, 6240978, 7876265

14. (S)-3-Hydroxyhexadecanoyl-CoA hydro-lyase (MAR03122)
   (2E)-hexadecenoyl-CoA + H2O -> (S)-3-hydroxyhexadecanoyl-CoA  (mitochondria)
   Genes: V3C99_004001 and V3C99_005832 and V3C99_013974
   Evidence: PMID 8012501, 8188243, 1550553

15. (S)-3-Hydroxyhexadecanoyl-CoA:NAD+ oxidoreductase (MAR03123)
   (S)-3-hydroxyhexadecanoyl-CoA + NAD+ -> 3-oxopalmitoyl-CoA + H+ + NADH  (mitochondria)
   Genes: V3C99_005832 and V3C99_009075 and V3C99_018939
   Evidence: PMID 10231530, 10329704, 1550553, 1651711, 7150615, 8188243, 8687463, 9553139

16. myristoyl-CoA:acetylCoA C-myristoyltransferase (MAR03125)
   3-oxopalmitoyl-CoA + CoA -> acetyl-CoA + myristoyl-CoA  (mitochondria)
   Genes: V3C99_000507 and V3C99_002456 and V3C99_005832
   Evidence: PMID 10706581, 1121274, 1679347, 3194209, 6378901, 8241273

17. tetradecanoyl-CoA:electron-transfer flavoprotein 2,3-oxidoreductase (MAR03128)
   FAD + myristoyl-CoA -> (2E)-tetradecenoyl-CoA + FADH2  (mitochondria)
   Genes: V3C99_007326 or V3C99_007870 or V3C99_009513 or V3C99_009514 or V3C99_013637
   Evidence: PMID 13295225, 1540149, 17603022, 1774065, 3597357, 6240978, 7876265

18. (S)-3-Hydroxytetradecanoyl-CoA hydro-lyase (MAR03129)
   (2E)-tetradecenoyl-CoA + H2O -> (S)-3-hydroxytetradecanoyl-CoA  (mitochondria)
   Genes: V3C99_004001 and V3C99_005832 and V3C99_013974
   Evidence: PMID 8012501, 8188243, 1550553

19. (S)-3-Hydroxytetradecanoyl-CoA:NAD+ oxidoreductase (MAR03130)
   (S)-3-hydroxytetradecanoyl-CoA + NAD+ -> 3-oxotetradecanoyl-CoA + H+ + NADH  (mitochondria)
   Genes: V3C99_005832 and V3C99_009075 and V3C99_018939
   Evidence: PMID 10231530, 10329704, 1550553, 1651711, 7150615, 8188243, 8687463, 9553139

20. Lauroyl-CoA:acetyl-CoA C-acyltransferase (MAR03132)
   3-oxotetradecanoyl-CoA + CoA -> acetyl-CoA + lauroyl-CoA  (mitochondria)
   Genes: V3C99_000507 and V3C99_002456 and V3C99_005832
   Evidence: PMID 1121274, 1679347, 3194209, 6378901, 8241273, 1550553

21. lauroyl-CoA:electron-transfer flavoprotein 2,3-oxidoreductase (MAR03135)
   FAD + lauroyl-CoA -> (2E)-dodecenoyl-CoA + FADH2  (mitochondria)
   Genes: V3C99_007870 or V3C99_013637
   Evidence: PMID 13295225, 1540149, 17603022, 1774065, 3597357, 6240978, 7876265

22. (S)-3-Hydroxydodecanoyl-CoA hydro-lyase (MAR03136)
   (2E)-dodecenoyl-CoA + H2O -> (S)-3-hydroxydodecanoyl-CoA  (mitochondria)
   Genes: V3C99_004001 and V3C99_005832 and V3C99_013974
   Evidence: PMID 17603022, 1774065, 3597357, 6240978, 7876265, 8012501, 8188243, 13295248

23. (S)-3-hydroxydodecanoyl-CoA:NAD+ oxidoreductase (MAR03137)
   (S)-3-hydroxydodecanoyl-CoA + NAD+ -> 3-oxododecanoyl-CoA + H+ + NADH  (mitochondria)
   Genes: V3C99_005832 and V3C99_009075 and V3C99_018939
   Evidence: PMID 10231530, 10329704, 1550553, 1651711, 7150615, 8188243, 8687463, 9553139

24. Decanoyl-CoA:acetyl-CoA C-acyltransferase (MAR03139)
   3-oxododecanoyl-CoA + CoA -> acetyl-CoA + decanoyl-CoA  (mitochondria)
   Genes: V3C99_000507 and V3C99_002456 and V3C99_005832
   Evidence: PMID 1121274, 1679347, 3194209, 6378901, 8241273, 1550553

25. decanoyl-CoA:electron-transfer flavoprotein 2,3-oxidoreductase (MAR03142)
   decanoyl-CoA + FAD -> (2E)-decenoyl-CoA + FADH2  (mitochondria)
   Genes: V3C99_007326 or V3C99_007870 or V3C99_009513 or V3C99_009514
   Evidence: PMID 13295225, 3597357, 17603022, 1774065, 6240978, 7876265

26. (S)-Hydroxydecanoyl-CoA hydro-lyase (MAR03143)
   (2E)-decenoyl-CoA + H2O -> (S)-hydroxydecanoyl-CoA  (mitochondria)
   Genes: V3C99_004001 and V3C99_005832 and V3C99_013974
   Evidence: PMID 8012501, 8188243, 13295248

27. (S)-hydroxydecanoyl-CoA:NAD+ oxidoreductase (MAR03144)
   (S)-hydroxydecanoyl-CoA + NAD+ -> 3-oxodecanoyl-CoA + H+ + NADH  (mitochondria)
   Genes: V3C99_005832 and V3C99_009075 and V3C99_018939
   Evidence: PMID 10231530, 10329704, 1550553, 1651711, 7150615, 8188243, 8687463, 9553139

28. Octanoyl-CoA:acetyl-CoA C-acyltransferase (MAR03146)
   3-oxodecanoyl-CoA + CoA -> acetyl-CoA + octanoyl-CoA  (mitochondria)
   Genes: V3C99_000507 and V3C99_002456 and V3C99_005832
   Evidence: PMID 1121274, 1679347, 3194209, 6378901, 8241273, 1550553

29. octanoyl-CoA:electron-transfer flavoprotein 2-oxidoreductase (MAR03149)
   FAD + octanoyl-CoA -> (2E)-octenoyl-CoA + FADH2  (mitochondria)
   Genes: V3C99_007326 or V3C99_007870 or V3C99_009513 or V3C99_009514
   Evidence: PMID 17603022, 1774065, 13295225, 3597357, 6240978, 7876265

30. (S)-Hydroxyoctanoyl-CoA hydro-lyase (MAR03150)
   (2E)-octenoyl-CoA + H2O -> (S)-hydroxyoctanoyl-CoA  (mitochondria)
   Genes: V3C99_004001 and V3C99_005832 and V3C99_013974
   Evidence: PMID 8012501, 8188243, 13295248

31. (S)-hydroxyoctanoyl-CoA:NAD+ oxidoreductase (MAR03151)
   (S)-hydroxyoctanoyl-CoA + NAD+ -> 3-oxooctanoyl-CoA + H+ + NADH  (mitochondria)
   Genes: V3C99_005832 and V3C99_009075 and V3C99_018939
   Evidence: PMID 10231530, 10329704, 1550553, 1651711, 7150615, 8188243, 8687463, 9553139

32. Hexanoyl-CoA:acetyl-CoA C-acyltransferase (MAR03153)
   3-oxooctanoyl-CoA + CoA -> acetyl-CoA + hexanoyl-CoA  (mitochondria)
   Genes: V3C99_000507 and V3C99_002456 and V3C99_005832
   Evidence: PMID 1121274, 1679347, 3194209, 6378901, 8241273, 1550553

33. hexanoyl-CoA:electron-transfer flavoprotein 2,3-oxidoreductase (MAR03156)
   FAD + hexanoyl-CoA -> (2E)-hexenoyl-CoA + FADH2  (mitochondria)
   Genes: V3C99_007326 or V3C99_009513 or V3C99_009514 or V3C99_014903 or V3C99_014905
   Evidence: PMID 13295225, 3597357, 17603022, 1774065, 6240978, 7876265

34. (S)-Hydroxyhexanoyl-CoA hydro-lyase (MAR03157)
   (2E)-hexenoyl-CoA + H2O -> (S)-hydroxyhexanoyl-CoA  (mitochondria)
   Genes: V3C99_004001 and V3C99_005832 and V3C99_013974
   Evidence: PMID 8012501, 8188243, 13295248

35. (S)-hydroxyhexanoyl-CoA:NAD+ oxidoreductase (MAR03158)
   (S)-hydroxyhexanoyl-CoA + NAD+ -> 3-oxohexanoyl-CoA + H+ + NADH  (mitochondria)
   Genes: V3C99_005832 and V3C99_009075 and V3C99_018939
   Evidence: PMID 10231530, 10329704, 1550553, 1651711, 7150615, 8188243, 8687463, 9553139

36. butanoyl-CoA:acetyl-CoA C-butanoyltransferase (MAR03160)
   3-oxohexanoyl-CoA + CoA -> acetyl-CoA + butyryl-CoA  (mitochondria)
   Genes: V3C99_000507 and V3C99_002456 and V3C99_005832
   Evidence: PMID 10806397, 1121274, 1679347, 1735445, 1979337, 2048733, 3194209, 6378901, 8241273, 1550553

37. MAR03398
   (9E)-tetradecenoyl-CoA + 6 CoA + 5 FAD + 6 H2O + 6 NAD+ -> 7 acetyl-CoA + 5 FADH2 + 6 H+ + 6 NADH  (mitochondria)
   Genes: V3C99_000507 or V3C99_002456 or V3C99_004001 or V3C99_005832 or V3C99_007870 or V3C99_009075 or V3C99_013637 or V3C99_018939

38. MAR03406
   (13Z)-octadecenoyl-CoA + 8 CoA + 7 FAD + 8 H2O + 8 NAD+ -> 9 acetyl-CoA + 7 FADH2 + 8 H+ + 8 NADH  (mitochondria)
   Genes: V3C99_000507 or V3C99_002456 or V3C99_004001 or V3C99_005832 or V3C99_007870 or V3C99_009075 or V3C99_013637 or V3C99_018939

39. MAR03407
   (9E)-octadecenoyl-CoA + 8 CoA + 7 FAD + 8 H2O + 8 NAD+ -> 9 acetyl-CoA + 7 FADH2 + 8 H+ + 8 NADH  (mitochondria)
   Genes: V3C99_000507 or V3C99_002456 or V3C99_004001 or V3C99_005832 or V3C99_007870 or V3C99_009075 or V3C99_013637 or V3C99_018939

40. MAR03408
   (7Z)-octadecenoyl-CoA + 8 CoA + 7 FAD + 8 H2O + 8 NAD+ -> 9 acetyl-CoA + 7 FADH2 + 8 H+ + 8 NADH  (mitochondria)
   Genes: V3C99_000507 or V3C99_002456 or V3C99_004001 or V3C99_005832 or V3C99_007870 or V3C99_009075 or V3C99_013637 or V3C99_018939

41. MAR03409
   (6Z,9Z)-octadecadienoyl-CoA + 8 CoA + 6 FAD + 8 H2O + 8 NAD+ -> 9 acetyl-CoA + 6 FADH2 + 8 H+ + 8 NADH  (mitochondria)
   Genes: V3C99_000507 or V3C99_002456 or V3C99_004001 or V3C99_005832 or V3C99_007870 or V3C99_009075 or V3C99_013637 or V3C99_018939

42. MAR03411
   9-eicosenoyl-CoA + 9 CoA + 8 FAD + 9 H2O + 9 NAD+ -> 10 acetyl-CoA + 8 FADH2 + 9 H+ + 9 NADH  (mitochondria)
   Genes: V3C99_000507 or V3C99_002456 or V3C99_004001 or V3C99_005832 or V3C99_007870 or V3C99_009075 or V3C99_013637 or V3C99_018939

43. MAR03413
   (8Z,11Z)-eicosadienoyl-CoA + 9 CoA + 7 FAD + 9 H2O + 9 NAD+ -> 10 acetyl-CoA + 7 FADH2 + 9 H+ + 9 NADH  (mitochondria)
   Genes: V3C99_000507 or V3C99_002456 or V3C99_004001 or V3C99_005832 or V3C99_007870 or V3C99_009075 or V3C99_013637 or V3C99_018939

44. MAR03414
   (5Z,8Z,11Z)-eicosatrienoyl-CoA + 9 CoA + 6 FAD + 9 H2O + 9 NAD+ -> 10 acetyl-CoA + 6 FADH2 + 9 H+ + 9 NADH  (mitochondria)
   Genes: V3C99_000507 or V3C99_002456 or V3C99_004001 or V3C99_005832 or V3C99_007870 or V3C99_009075 or V3C99_013637 or V3C99_018939

45. MAR03416
   (11Z)-docosenoyl-CoA + 10 CoA + 9 FAD + 10 H2O + 10 NAD+ -> 11 acetyl-CoA + 9 FADH2 + 10 H+ + 10 NADH  (mitochondria)
   Genes: V3C99_000507 or V3C99_002456 or V3C99_004001 or V3C99_005832 or V3C99_007870 or V3C99_009075 or V3C99_013637 or V3C99_018939

46. MAR03421
   (7Z,10Z,13Z,16Z)-docosatetraenoyl-CoA + 10 CoA + 6 FAD + 10 H2O + 10 NAD+ -> 11 acetyl-CoA + 6 FADH2 + 10 H+ + 10 NADH  (mitochondria)
   Genes: V3C99_000507 or V3C99_002456 or V3C99_004001 or V3C99_005832 or V3C99_007870 or V3C99_009075 or V3C99_013637 or V3C99_018939

47. MAR03422
   (4Z,7Z,10Z,13Z,16Z)-docosapentaenoyl-CoA + 10 CoA + 5 FAD + 10 H2O + 10 NAD+ -> 11 acetyl-CoA + 5 FADH2 + 10 H+ + 10 NADH  (mitochondria)
   Genes: V3C99_000507 or V3C99_002456 or V3C99_004001 or V3C99_005832 or V3C99_007870 or V3C99_009075 or V3C99_013637 or V3C99_018939

48. MAR03423
   (11Z,14Z)-eicosadienoyl-CoA + 9 CoA + 7 FAD + 9 H2O + 9 NAD+ -> 10 acetyl-CoA + 7 FADH2 + 9 H+ + 9 NADH  (mitochondria)
   Genes: V3C99_000507 or V3C99_002456 or V3C99_004001 or V3C99_005832 or V3C99_007870 or V3C99_009075 or V3C99_013637 or V3C99_018939

49. MAR03424
   (13Z,16Z)-docosadienoyl-CoA + 10 CoA + 8 FAD + 10 H2O + 10 NAD+ -> 11 acetyl-CoA + 8 FADH2 + 10 H+ + 10 NADH  (mitochondria)
   Genes: V3C99_000507 or V3C99_002456 or V3C99_004001 or V3C99_005832 or V3C99_007870 or V3C99_009075 or V3C99_013637 or V3C99_018939

50. MAR03425
   10,13,16-docosatrienoyl-CoA + 10 CoA + 7 FAD + 10 H2O + 10 NAD+ -> 11 acetyl-CoA + 7 FADH2 + 10 H+ + 10 NADH  (mitochondria)
   Genes: V3C99_000507 or V3C99_002456 or V3C99_004001 or V3C99_005832 or V3C99_007870 or V3C99_009075 or V3C99_013637 or V3C99_018939

51. MAR03426
   8 CoA + 5 FAD + 8 H2O + linolenoyl-CoA + 8 NAD+ -> 9 acetyl-CoA + 5 FADH2 + 8 H+ + 8 NADH  (mitochondria)
   Genes: V3C99_000507 or V3C99_002456 or V3C99_004001 or V3C99_005832 or V3C99_007870 or V3C99_009075 or V3C99_013637 or V3C99_018939

52. MAR09719
   (6Z,9Z,12Z,15Z)-octadecatetraenoyl-CoA + 8 CoA + 4 FAD + 8 H2O + 8 NAD+ -> 9 acetyl-CoA + 4 FADH2 + 8 H+ + 8 NADH  (mitochondria)
   Genes: V3C99_000507 or V3C99_002456 or V3C99_004001 or V3C99_005832 or V3C99_007870 or V3C99_009075 or V3C99_013637 or V3C99_018939

53. MAR03427
   (8Z,11Z,14Z,17Z)-eicosatetraenoyl-CoA + 9 CoA + 5 FAD + 9 H2O + 9 NAD+ -> 10 acetyl-CoA + 5 FADH2 + 9 H+ + 9 NADH  (mitochondria)
   Genes: V3C99_000507 or V3C99_002456 or V3C99_004001 or V3C99_005832 or V3C99_007870 or V3C99_009075 or V3C99_013637 or V3C99_018939

54. MAR03428
   (5Z,8Z,11Z,14Z,17Z)-eicosapentaenoyl-CoA + 9 CoA + 4 FAD + 9 H2O + 9 NAD+ -> 10 acetyl-CoA + 4 FADH2 + 9 H+ + 9 NADH  (mitochondria)
   Genes: V3C99_000507 or V3C99_002456 or V3C99_004001 or V3C99_005832 or V3C99_007870 or V3C99_009075 or V3C99_013637 or V3C99_018939

55. MAR03429
   (7Z,10Z,13Z,16Z,19Z)-docosapentaenoyl-CoA + 10 CoA + 5 FAD + 10 H2O + 10 NAD+ -> 11 acetyl-CoA + 5 FADH2 + 10 H+ + 10 NADH  (mitochondria)
   Genes: V3C99_000507 or V3C99_002456 or V3C99_004001 or V3C99_005832 or V3C99_007870 or V3C99_009075 or V3C99_013637 or V3C99_018939

56. MAR03430
   (4Z,7Z,10Z,13Z,16Z,19Z)-docosahexaenoyl-CoA + 10 CoA + 4 FAD + 10 H2O + 10 NAD+ -> 11 acetyl-CoA + 4 FADH2 + 10 H+ + 10 NADH  (mitochondria)
   Genes: V3C99_000507 or V3C99_002456 or V3C99_004001 or V3C99_005832 or V3C99_007870 or V3C99_009075 or V3C99_013637 or V3C99_018939

57. MAR03431
   (11Z,14Z,17Z)-eicosatrienoyl-CoA + 9 CoA + 6 FAD + 9 H2O + 9 NAD+ -> 10 acetyl-CoA + 6 FADH2 + 9 H+ + 9 NADH  (mitochondria)
   Genes: V3C99_000507 or V3C99_002456 or V3C99_004001 or V3C99_005832 or V3C99_007870 or V3C99_009075 or V3C99_013637 or V3C99_018939

58. MAR03432
   13,16,19-docosatrienoyl-CoA + 10 CoA + 7 FAD + 10 H2O + 10 NAD+ -> 11 acetyl-CoA + 7 FADH2 + 10 H+ + 10 NADH  (mitochondria)
   Genes: V3C99_000507 or V3C99_002456 or V3C99_004001 or V3C99_005832 or V3C99_007870 or V3C99_009075 or V3C99_013637 or V3C99_018939

59. MAR03433
   10,13,16,19-docosatetraenoyl-CoA + 10 CoA + 6 FAD + 10 H2O + 10 NAD+ -> 11 acetyl-CoA + 6 FADH2 + 10 H+ + 10 NADH  (mitochondria)
   Genes: V3C99_000507 or V3C99_002456 or V3C99_004001 or V3C99_005832 or V3C99_007870 or V3C99_009075 or V3C99_013637 or V3C99_018939

Genes: V3C99_007870, V3C99_013637, V3C99_004001, V3C99_005832, V3C99_013974, V3C99_009075, V3C99_018939, V3C99_000507, V3C99_002456, V3C99_007326, V3C99_009513, V3C99_009514, V3C99_014903, V3C99_014905